Valine, leucine and isoleucine biosynthesis - Mycobacterium lepromatosis
KEGG pathway mlm00290
Organism: Mycobacterium lepromatosis (Prokaryotes > Bacteria > Actinomycetota > Mycobacterium)
Derived from the reference map by orthology, which does not show that the pathway is active here.
Class: Metabolism > Amino acid metabolism

Valine/isoleucine biosynthesis, pyruvate => valine / 2-oxobutanoate => isoleucine (module M00019, complete in this genome)
1. Pyruvate => (S)-2-Acetolactate. (S)-2-Acetolactate + CO2 <=> 2 Pyruvate (R00226, EC 2.2.1.6). Catalysed by acetolactate synthase I/II/III large subunit: ilvB (MLPF_0983); acetolactate synthase I/III small subunit: ilvN (MLPF_0982).
2. (S)-2-Acetolactate <=> 3-Hydroxy-3-methyl-2-oxobutanoic acid (R05071, EC 1.1.1.86). Catalysed by ketol-acid reductoisomerase: ilvC (MLPF_0981).
3. 3-Hydroxy-3-methyl-2-oxobutanoic acid <=> (R)-2,3-Dihydroxy-3-methylbutanoate. (R)-2,3-Dihydroxy-3-methylbutanoate + NADP+ <=> 3-Hydroxy-3-methyl-2-oxobutanoic acid + NADPH + H+ (R04440, EC 1.1.1.86). Catalysed by ketol-acid reductoisomerase: ilvC.
* Alternative to steps 2-3: (S)-2-Acetolactate => (R)-2,3-Dihydroxy-3-methylbutanoate. (R)-2,3-Dihydroxy-3-methylbutanoate + NADP+ <=> (S)-2-Acetolactate + NADPH + H+ (R04439, EC 1.1.1.86). Catalysed by ketol-acid reductoisomerase: ilvC.
4. (R)-2,3-Dihydroxy-3-methylbutanoate => 3-Methyl-2-oxobutanoic acid. (R)-2,3-Dihydroxy-3-methylbutanoate <=> 3-Methyl-2-oxobutanoic acid + H2O (R04441, EC 4.2.1.9). Catalysed by dihydroxy-acid dehydratase: ilvD (MLPF_2886).
5. 3-Methyl-2-oxobutanoic acid => L-Valine. L-Valine + 2-Oxoglutarate <=> 3-Methyl-2-oxobutanoic acid + L-Glutamate (R01214, EC 2.6.1.42). Catalysed by branched-chain amino acid aminotransferase: ilvE (MLPF_1327).
6. New starting compound: 2-Oxobutanoate => (S)-2-Aceto-2-hydroxybutanoate. Pyruvate + 2-Oxobutanoate <=> (S)-2-Aceto-2-hydroxybutanoate + CO2 (R08648, EC 2.2.1.6). Catalysed by acetolactate synthase I/II/III large subunit: ilvB; acetolactate synthase I/III small subunit: ilvN.
7. (S)-2-Aceto-2-hydroxybutanoate <=> (R)-3-Hydroxy-3-methyl-2-oxopentanoate (R05069, EC 1.1.1.86). Catalysed by ketol-acid reductoisomerase: ilvC.
8. (R)-3-Hydroxy-3-methyl-2-oxopentanoate <=> (R)-2,3-Dihydroxy-3-methylpentanoate. (R)-2,3-Dihydroxy-3-methylpentanoate + NADP+ <=> (R)-3-Hydroxy-3-methyl-2-oxopentanoate + NADPH + H+ (R05068, EC 1.1.1.86). Catalysed by ketol-acid reductoisomerase: ilvC.
9. (R)-2,3-Dihydroxy-3-methylpentanoate => (S)-3-Methyl-2-oxopentanoic acid. (R)-2,3-Dihydroxy-3-methylpentanoate <=> (S)-3-Methyl-2-oxopentanoic acid + H2O (R05070, EC 4.2.1.9). Catalysed by dihydroxy-acid dehydratase: ilvD.
10. (S)-3-Methyl-2-oxopentanoic acid => L-Isoleucine. L-Isoleucine + 2-Oxoglutarate <=> (S)-3-Methyl-2-oxopentanoic acid + L-Glutamate (R02199, EC 2.6.1.42). Catalysed by branched-chain amino acid aminotransferase: ilvE.

Leucine biosynthesis, 2-oxoisovalerate => 2-oxoisocaproate (module M00432, complete in this genome)
1. 3-Methyl-2-oxobutanoic acid + Acetyl-CoA => alpha-Isopropylmalate. alpha-Isopropylmalate + CoA <=> Acetyl-CoA + 3-Methyl-2-oxobutanoic acid + H2O (R01213, EC 2.3.3.13). Catalysed by 2-isopropylmalate synthase: leuA (MLPF_2655).
2. alpha-Isopropylmalate <=> (2R,3S)-3-Isopropylmalate. alpha-Isopropylmalate <=> 2-Isopropylmaleate + H2O (R03968, EC 4.2.1.33). Catalysed by 3-isopropylmalate/(R)-2-methylmalate dehydratase large subunit: leuC (MLPF_0970); 3-isopropylmalate/(R)-2-methylmalate dehydratase small subunit: leuD (MLPF_0969). Then: (2R,3S)-3-Isopropylmalate <=> 2-Isopropylmaleate + H2O (R04001, EC 4.2.1.33). Catalysed by 3-isopropylmalate/(R)-2-methylmalate dehydratase large subunit: leuC; 3-isopropylmalate/(R)-2-methylmalate dehydratase small subunit: leuD.
3. (2R,3S)-3-Isopropylmalate => 4-Methyl-2-oxopentanoate. (2R,3S)-3-Isopropylmalate + NAD+ <=> (2S)-2-Isopropyl-3-oxosuccinate + NADH + H+ (R04426, EC 1.1.1.85). Catalysed by 3-isopropylmalate dehydrogenase: leuB (MLPF_0978). Then: 4-Methyl-2-oxopentanoate + CO2 <=> (2S)-2-Isopropyl-3-oxosuccinate (R01652). Non-enzymatic.

Isoleucine biosynthesis, pyruvate => 2-oxobutanoate (module M00535, partly present)
1. Pyruvate => (R)-2-Methylmalate. Reaction R07399. No gene is listed for this step.
2. (R)-2-Methylmalate => 2-Methylmaleate. (R)-2-Methylmalate <=> 2-Methylmaleate + H2O (R03896, EC 4.2.1.35). Catalysed by 3-isopropylmalate/(R)-2-methylmalate dehydratase large subunit: leuC; 3-isopropylmalate/(R)-2-methylmalate dehydratase small subunit: leuD.
3. 2-Methylmaleate => D-erythro-3-Methylmalate. 2-Methylmaleate + H2O <=> D-erythro-3-Methylmalate (R03898, EC 4.2.1.35). Catalysed by 3-isopropylmalate/(R)-2-methylmalate dehydratase large subunit: leuC; 3-isopropylmalate/(R)-2-methylmalate dehydratase small subunit: leuD.
4. D-erythro-3-Methylmalate => 2-Oxobutanoate. 2-Oxobutanoate + CO2 + NADH + H+ <=> D-erythro-3-Methylmalate + NAD+ (R00994, EC 1.1.1.85). Catalysed by 3-isopropylmalate dehydrogenase: leuB.

Further reactions
* L-Threonine => 2-Oxobutanoate. L-Threonine <=> 2-Oxobutanoate + Ammonia (R00996, EC 4.3.1.19). Catalysed by threonine dehydratase: ilvA (MLPF_1649).
* 3-Methyl-2-oxobutanoic acid <=> L-Valine. L-Valine + Pyruvate <=> 3-Methyl-2-oxobutanoic acid + L-Alanine (R01215, EC 2.6.1.66). Catalysed by alanine-synthesizing transaminase: alaA (MLPF_2759).
* L-Leucine <=> 4-Methyl-2-oxopentanoate. L-Leucine + 2-Oxoglutarate <=> 4-Methyl-2-oxopentanoate + L-Glutamate (R01090, EC 2.6.1.42). Catalysed by branched-chain amino acid aminotransferase: ilvE.

Modules complete in this genome
* Valine/isoleucine biosynthesis, pyruvate => valine / 2-oxobutanoate => isoleucine (M00019)
* Isoleucine biosynthesis, threonine => 2-oxobutanoate => isoleucine (M00570)
* Leucine biosynthesis, 2-oxoisovalerate => 2-oxoisocaproate (M00432)
